D-Amino acid metabolism - Panthera tigris altaica (Amur tiger)
KEGG pathway ptg00470
Organism: Panthera tigris altaica (Amur tiger) (Eukaryotes > Animals > Mammals > Carnivora)
The steps and any description are KEGG's general ones. This genome's genes are matched to them by orthology.
Class: Metabolism > Metabolism of other amino acids

Reactions:
  cis-4-Hydroxy-D-proline => 1-Pyrroline-4-hydroxy-2-carboxylate. cis-4-Hydroxy-D-proline + Oxygen <=> 1-Pyrroline-4-hydroxy-2-carboxylate + Hydrogen peroxide (R04221, EC 1.4.3.3). Catalysed by D-amino-acid oxidase: DAO (102965053).
  D-Ornithine => 5-Amino-2-oxopentanoic acid. D-Ornithine + H2O + Oxygen <=> 5-Amino-2-oxopentanoic acid + Ammonia + Hydrogen peroxide (R02457, EC 1.4.3.3). Catalysed by D-amino-acid oxidase: DAO.
  D-Arginine => 5-Guanidino-2-oxopentanoate. D-Arginine + H2O + Oxygen <=> 5-Guanidino-2-oxopentanoate + Ammonia + Hydrogen peroxide (R02923, EC 1.4.3.3). Catalysed by D-amino-acid oxidase: DAO.
  D-Aspartate => Oxaloacetate. D-Aspartate + H2O + Oxygen <=> Oxaloacetate + Ammonia + Hydrogen peroxide (R00359, EC 1.4.3.1). Catalysed by D-aspartate oxidase: DDO (102959001).
  D-Glutamine => D-Glutamate. D-Glutamine + H2O <=> D-Glutamate + Ammonia (R01579, EC 3.5.1.2). Catalysed by glutaminase: GLS (102967942), GLS2 (102968848).
  D-Glutamate => 5-Oxo-D-proline. D-Glutamate <=> 5-Oxo-D-proline + H2O (R01583, EC 4.2.1.48). Catalysed by D-glutamate cyclase: 102949759.
  L-Serine <=> D-Serine (R00589, EC 5.1.1.18). Catalysed by serine racemase: SRR (102953178).
  D-Proline => 1-Pyrroline-2-carboxylate. D-Proline + Oxygen <=> 1-Pyrroline-2-carboxylate + Hydrogen peroxide (R02894, EC 1.4.3.3). Catalysed by D-amino-acid oxidase: DAO.
